Ligand: CCL18
Organism: Pan troglodytes

Receptors in cell-cell communication lists:
- ACKR1 (Atypical chemokine receptor 1): listed by ConnectomeDB2025; inferred from the human pair; PMID 15358176
- CCR3: listed by ConnectomeDB2025; inferred from the human pair; PMID 23951310
- CCR8: listed by ConnectomeDB2025; inferred from the human pair; PMID 23999500
- GPER1: listed by ConnectomeDB2025; inferred from the human pair; PMID 32487604
- PITPNM3: listed by ConnectomeDB2025; inferred from the human pair; PMID 21481794